IMP biosynthesis via salvage pathway in Aphelocoma coerulescens

Class: Purine metabolism. Proteins placed by automatic annotation (unreviewed entries).

Sub-pathway: IMP from hypoxanthine
Step 1 of 1: hypoxanthine phosphoribosyltransferase (EC 2.4.2.8). Genes: Prtfdc1 (APHCOE_R03128, A0A7K7CD67)
  IMP + diphosphate = hypoxanthine + 5-phospho-alpha-D-ribose 1-diphosphate [RHEA:17973]
Step 1 of 1: hypoxanthine phosphoribosyltransferase (EC 2.4.2.8). Genes: Hprt1_1 (APHCOE_R05239, A0A7K7C1E4)
  IMP + diphosphate = hypoxanthine + 5-phospho-alpha-D-ribose 1-diphosphate [RHEA:17973]
  GMP + diphosphate = guanine + 5-phospho-alpha-D-ribose 1-diphosphate [RHEA:25424]

Not placed at a step:
Other members. Genes: Ampd1 (APHCOE_R09153, A0A7K7C4V9), Ampd2_0 (APHCOE_R09174, A0A7K7C5T1), Ampd3 (APHCOE_R08418, A0A7K7C6H8)
